# Phenazine biosynthesis - Nocardia huaxiensis
KEGG pathway nhu00405
Organism: Nocardia huaxiensis (Prokaryotes > Bacteria > Actinomycetota > Nocardia)
Projected from a reference pathway through KEGG orthologs, so not all of it need apply to this organism.
Class: Metabolism > Biosynthesis of other secondary metabolites

[Reactions]
* 2-Amino-2-deoxyisochorismate => (5S,6S)-6-Amino-5-hydroxycyclohexa-1,3-diene-1-carboxylate. 2-Amino-2-deoxyisochorismate + H2O <=> (5S,6S)-6-Amino-5-hydroxycyclohexa-1,3-diene-1-carboxylate + Pyruvate (R11463, EC 3.3.2.15). Catalysed by trans-2,3-dihydro-3-hydroxyanthranilic acid synthase: H0264_16225.
* Chorismate => Anthranilate. Chorismate + L-Glutamine <=> Anthranilate + Pyruvate + L-Glutamate (R00986, EC 4.1.3.27). Catalysed by anthranilate synthase component I: H0264_17205.
